Organism: Zoysia japonica ssp. nagirizaki
Source: MapMan bin assignment (PLAZA 5.0)

Aminomethyltransferase component T-protein (2):
Zjn_sc00004.1.g10430.1.sm.mkhc Zjn_sc00023.1.g03660.1.am.mkhc

Dihydrolipoyl dehydrogenase component L-protein (2):
Zjn_sc00005.1.g01570.1.sm.mkhc, Zjn_sc00016.1.g03830.1.sm.mkhc

Lipoamide-containing component H-protein (3):
Zjn_sc00037.1.g03690.1.sm.mkhc, Zjn_sc00045.1.g03250.1.sm.mkhc, Zjn_sc00047.1.g03580.1.am.mk

MapMan bin: Photosynthesis > photorespiration > glycine decarboxylase complex
Identifier: 1.3.4
Parent bin: Photosynthesis > photorespiration
Child terms with annotated genes: Photosynthesis > photorespiration > glycine decarboxylase complex > aminomethyltransferase component T-protein (2); Photosynthesis > photorespiration > glycine decarboxylase complex > dihydrolipoyl dehydrogenase component L-protein (2); Photosynthesis > photorespiration > glycine decarboxylase complex > lipoamide-containing component H-protein (3)
